# Pyrimidine metabolism - Zobellella sp. DQSA1
KEGG pathway zob00240
Organism: Zobellella sp. DQSA1 (Prokaryotes > Bacteria > other Gammaproteobacteria > Zobellella)
Genes are placed on KEGG's reference pathway by orthology. The organism may not use every step.
Only part of this genome's gene assignments is listed here.
Class: Metabolism > Nucleotide metabolism

[Pyrimidine deoxyribonucleotide biosynthesis, UDP => dTTP (module M00938, complete in this genome)]
1) UDP => dUDP. dUDP + Thioredoxin disulfide + H2O <=> Thioredoxin + UDP (R02018, EC 1.17.4.1). Catalysed by ribonucleoside-diphosphate reductase alpha chain: nrdA (ACEVBK_07745); ribonucleoside-diphosphate reductase beta chain: nrdB (ACEVBK_07740).
2) dUDP <=> dUTP. ATP + dUDP <=> ADP + dUTP (R02331, EC 2.7.4.6). Catalysed by nucleoside-diphosphate kinase: ndk (ACEVBK_13905).
3) dUTP => dUMP. dUTP + H2O <=> dUMP + Diphosphate (R02100, EC 3.6.1.23). Catalysed by dUTP diphosphatase: dut (ACEVBK_18595).
4) dUMP => dTMP. dUMP + 5,10-Methylenetetrahydrofolate <=> Dihydrofolate + dTMP (R02101, EC 2.1.1.45). Catalysed by thymidylate synthase: thyA (ACEVBK_02525).
5) dTMP => dTDP. ATP + dTMP <=> ADP + dTDP (R02094, EC 2.7.4.9). Catalysed by dTMP kinase: tmk (ACEVBK_09935).
6) dTDP <=> dTTP. ATP + dTDP <=> ADP + dTTP (R02093, EC 2.7.4.6). Catalysed by nucleoside-diphosphate kinase: ndk.

[Pyrimidine ribonucleotide biosynthesis, UMP => UDP/UTP,CDP/CTP (module M00052, complete in this genome)]
1) UMP <=> UDP. ATP + UMP <=> ADP + UDP (R00158, EC 2.7.4.22). Catalysed by uridylate kinase: pyrH (ACEVBK_13665).
2) UDP <=> UTP. ATP + UDP <=> ADP + UTP (R00156, EC 2.7.4.6). Catalysed by nucleoside-diphosphate kinase: ndk.
3) UTP => CTP. ATP + UTP + Ammonia <=> ADP + Orthophosphate + CTP (R00571, EC 6.3.4.2). Catalysed by CTP synthase: pyrG (ACEVBK_03670). Alternatively: ATP + UTP + L-Glutamine + H2O <=> ADP + Orthophosphate + CTP + L-Glutamate (R00573, EC 6.3.4.2). Catalysed by CTP synthase: pyrG.
4) CTP <=> CDP. ATP + CDP <=> ADP + CTP (R00570, EC 2.7.4.6). Catalysed by nucleoside-diphosphate kinase: ndk.

[Deoxyribonucleotide biosynthesis, ADP/GDP/CDP/UDP => dATP/dGTP/dCTP/dUTP (module M00053, complete in this genome)]
1) ADP => dADP. dADP + Thioredoxin disulfide + H2O <=> Thioredoxin + ADP (R02017, EC 1.17.4.1). Catalysed by ribonucleoside-diphosphate reductase alpha chain: nrdA; ribonucleoside-diphosphate reductase beta chain: nrdB.
2) dADP => dATP. ATP + dADP <=> ADP + dATP (R01137, EC 2.7.4.6). Catalysed by nucleoside-diphosphate kinase: ndk.
3) New starting compound: GDP => dGDP. dGDP + Thioredoxin disulfide + H2O <=> GDP + Thioredoxin (R02019, EC 1.17.4.1). Catalysed by ribonucleoside-diphosphate reductase alpha chain: nrdA; ribonucleoside-diphosphate reductase beta chain: nrdB.
4) dGDP => dGTP. ATP + dGDP <=> ADP + dGTP (R01857, EC 2.7.4.6). Catalysed by nucleoside-diphosphate kinase: ndk.
5) New starting compound: CDP => dCDP. dCDP + Thioredoxin disulfide + H2O <=> Thioredoxin + CDP (R02024, EC 1.17.4.1). Catalysed by ribonucleoside-diphosphate reductase alpha chain: nrdA; ribonucleoside-diphosphate reductase beta chain: nrdB.
6) dCDP <=> dCTP. ATP + dCDP <=> ADP + dCTP (R02326, EC 2.7.4.6). Catalysed by nucleoside-diphosphate kinase: ndk.
7) New starting compound: UDP => dUDP. Reaction R02018 (nrdA, nrdB), as in step 1 of module M00938.
8) dUDP <=> dUTP. Reaction R02331 (ndk), as in step 2 of module M00938.

[De novo pyrimidine biosynthesis, glutamine (+ PRPP) => UMP (module M00051, partly present)]
1) L-Glutamine => Carbamoyl phosphate. 2 ATP + L-Glutamine + HCO3- + H2O <=> 2 ADP + Orthophosphate + L-Glutamate + Carbamoyl phosphate (R00575, EC 6.3.5.5). Catalysed by carbamoyl-phosphate synthase large subunit: carB (ACEVBK_06530); carbamoyl-phosphate synthase small subunit: carA (ACEVBK_06525).
2) Carbamoyl phosphate => N-Carbamoyl-L-aspartate. Carbamoyl phosphate + L-Aspartate <=> Orthophosphate + N-Carbamoyl-L-aspartate (R01397, EC 2.1.3.2). Catalysed by aspartate carbamoyltransferase catalytic subunit: pyrB (ACEVBK_16245); aspartate carbamoyltransferase regulatory subunit: pyrI (ACEVBK_16250).
3) N-Carbamoyl-L-aspartate <=> (S)-Dihydroorotate. Reaction R01993.
4) (S)-Dihydroorotate <=> Orotate. (S)-Dihydroorotate + Quinone <=> Orotate + Hydroquinone (R01868, EC 1.3.5.2). Catalysed by dihydroorotate dehydrogenase: pyrD (ACEVBK_10000).
5) Orotate + 5-Phospho-alpha-D-ribose 1-diphosphate <=> Orotidine 5'-phosphate. Orotidine 5'-phosphate + Diphosphate <=> Orotate + 5-Phospho-alpha-D-ribose 1-diphosphate (R01870, EC 2.4.2.10). Catalysed by orotate phosphoribosyltransferase: pyrE (ACEVBK_18610).
6) Orotidine 5'-phosphate => UMP. Orotidine 5'-phosphate <=> UMP + CO2 (R00965, EC 4.1.1.23). Catalysed by orotidine-5'-phosphate decarboxylase: pyrF (ACEVBK_07480), pyrF (ACEVBK_11100).

[Further reactions]
  5,6-Dihydrouracil <=> 3-Ureidopropionate. 5,6-Dihydrouracil + H2O <=> 3-Ureidopropionate (R02269, EC 3.5.2.2). Catalysed by dihydropyrimidinase: hydA (ACEVBK_16375).
  (R)-5,6-Dihydrothymine <=> (R)-3-Ureidoisobutyrate. (R)-5,6-Dihydrothymine + H2O <=> (R)-3-Ureidoisobutyrate (R03055, EC 3.5.2.2). Catalysed by dihydropyrimidinase: hydA.
  Uracil => UMP. UMP + Diphosphate <=> Uracil + 5-Phospho-alpha-D-ribose 1-diphosphate (R00966, EC 2.4.2.9). Catalysed by uracil phosphoribosyltransferase: upp (ACEVBK_14140).
  UMP => Uridine. UMP + H2O <=> Uridine + Orthophosphate (R00963, EC 3.1.3.5, 3.1.3.-). Catalysed by 5'/3'-nucleotidase: surE (ACEVBK_03700); pyrimidine 5'-nucleotidase: yjjG (ACEVBK_00885).
  Uridine => UMP. ATP + Uridine <=> ADP + UMP (R00964, EC 2.7.1.48). Catalysed by uridine kinase: udk (ACEVBK_09510).
  UMP => Uracil. UMP + H2O <=> Uracil + D-Ribose 5-phosphate (R12955, EC 3.2.2.10). Catalysed by pyrimidine/purine-5'-nucleotide nucleosidase: ppnN (ACEVBK_06000).
  Uridine => UMP. UTP + Uridine <=> UDP + UMP (R00967). Catalysed by uridine kinase: udk.
  Uridine => UMP. GTP + Uridine <=> GDP + UMP (R00968, EC 2.7.1.48). Catalysed by uridine kinase: udk.
  Uridine => UMP. ITP + Uridine <=> IDP + UMP (R00970). Catalysed by uridine kinase: udk.
  Uridine <=> Uracil. Uridine + Orthophosphate <=> Uracil + alpha-D-Ribose 1-phosphate (R01876, EC 2.4.2.3). Catalysed by uridine phosphorylase: udp (ACEVBK_06270).
  Uridine => UMP. dGTP + Uridine <=> dGDP + UMP (R01880). Catalysed by uridine kinase: udk.
  Uridine => UMP. dTTP + Uridine <=> dTDP + UMP (R02097). Catalysed by uridine kinase: udk.
  Uridine => UMP. dCTP + Uridine <=> dCDP + UMP (R02327). Catalysed by uridine kinase: udk.
  Uridine => UMP. dUTP + Uridine <=> dUDP + UMP (R02332). Catalysed by uridine kinase: udk.
  dUMP => dUDP. ATP + dUMP <=> ADP + dUDP (R02098, EC 2.7.4.9). Catalysed by dTMP kinase: tmk.
  dUMP => Deoxyuridine. dUMP + H2O <=> Deoxyuridine + Orthophosphate (R02102, EC 3.1.3.5, 3.1.3.89, 3.1.3.-). Catalysed by 5'/3'-nucleotidase: surE; 5'-deoxynucleotidase: yfbR (ACEVBK_06475); pyrimidine 5'-nucleotidase: yjjG.
  Deoxyuridine <=> Uracil. Deoxyuridine + Orthophosphate <=> Uracil + 2-Deoxy-D-ribose 1-phosphate (R02484, EC 2.4.2.3). Catalysed by uridine phosphorylase: udp.
  dTMP => Thymidine. dTMP + H2O <=> Thymidine + Orthophosphate (R01569, EC 3.1.3.5, 3.1.3.89, 3.1.3.-). Catalysed by 5'/3'-nucleotidase: surE; 5'-deoxynucleotidase: yfbR; pyrimidine 5'-nucleotidase: yjjG.
  dTMP => Thymine. dTMP + H2O <=> Thymine + 2-Deoxy-D-ribose 1-phosphate (R12956, EC 3.2.2.10). Catalysed by pyrimidine/purine-5'-nucleotide nucleosidase: ppnN.
  dTTP => dTMP. dTTP + H2O <=> dTMP + Diphosphate (R11323, EC 3.6.1.9). Catalysed by nucleoside triphosphate diphosphatase: mazG (ACEVBK_02445).
  UTP => UMP. UTP + H2O <=> UMP + Diphosphate (R00662, EC 3.6.1.9). Catalysed by nucleoside triphosphate diphosphatase: mazG.
  UTP => dUTP. UTP + Formate <=> dUTP + CO2 + H2O (R11635, EC 1.1.98.6). Catalysed by ribonucleoside-triphosphate reductase (formate): nrdD (ACEVBK_08275).
  CTP => CMP. CTP + H2O <=> CMP + Diphosphate (R00515, EC 3.6.1.9). Catalysed by nucleoside triphosphate diphosphatase: mazG.
  CMP => Cytosine. CMP + H2O <=> Cytosine + D-Ribose 5-phosphate (R00510, EC 3.2.2.10). Catalysed by pyrimidine/purine-5'-nucleotide nucleosidase: ppnN.
  Cytosine => Uracil. Cytosine + H2O <=> Uracil + Ammonia (R00974, EC 3.5.4.1). Catalysed by cytosine/creatinine deaminase: codA (ACEVBK_12100).
  Cytidine => CMP. ATP + Cytidine <=> ADP + CMP (R00513, EC 2.7.1.48). Catalysed by uridine kinase: udk.
  CMP => Cytidine. CMP + H2O <=> Cytidine + Orthophosphate (R00511, EC 3.1.3.5, 3.1.3.-). Catalysed by 5'/3'-nucleotidase: surE; pyrimidine 5'-nucleotidase: yjjG.
  Cytidine => CMP. UTP + Cytidine <=> UDP + CMP (R00516). Catalysed by uridine kinase: udk.
  CMP <=> CDP. ATP + CMP <=> ADP + CDP (R00512, EC 2.7.4.25). Catalysed by CMP/dCMP kinase: cmk (ACEVBK_11125).
  dCMP => Deoxycytidine. dCMP + H2O <=> Deoxycytidine + Orthophosphate (R01664, EC 3.1.3.5, 3.1.3.89, 3.1.3.-). Catalysed by 5'/3'-nucleotidase: surE; 5'-deoxynucleotidase: yfbR; pyrimidine 5'-nucleotidase: yjjG.
  dCMP <=> dCDP. ATP + dCMP <=> ADP + dCDP (R01665, EC 2.7.4.25). Catalysed by CMP/dCMP kinase: cmk.
  2'-Deoxy-5-hydroxymethylcytidine-5'-diphosphate => 2'-Deoxy-5-hydroxymethylcytidine-5'-triphosphate. 2'-Deoxy-5-hydroxymethylcytidine-5'-diphosphate + ATP <=> 2'-Deoxy-5-hydroxymethylcytidine-5'-triphosphate + ADP (R00139, EC 2.7.4.6). Catalysed by nucleoside-diphosphate kinase: ndk.
  Deoxycytidine => Deoxyuridine. Deoxycytidine + H2O <=> Deoxyuridine + Ammonia (R02485, EC 3.5.4.5). Catalysed by cytidine deaminase: cdd (ACEVBK_08720).
  dCTP => dUTP. dCTP + H2O <=> dUTP + Ammonia (R02325, EC 3.5.4.13). Catalysed by dCTP deaminase: dcd (ACEVBK_09515).
  Cytidine => CMP. GTP + Cytidine <=> GDP + CMP (R00517, EC 2.7.1.48). Catalysed by uridine kinase: udk.
  Cytidine => CMP. dATP + Cytidine <=> dADP + CMP (R01548). Catalysed by uridine kinase: udk.
  Cytidine => Uridine. Cytidine + H2O <=> Uridine + Ammonia (R01878, EC 3.5.4.5). Catalysed by cytidine deaminase: cdd.
  Cytidine => CMP. dGTP + Cytidine <=> dGDP + CMP (R02091). Catalysed by uridine kinase: udk.
  Cytidine => CMP. dCTP + Cytidine <=> dCDP + CMP (R02371). Catalysed by uridine kinase: udk.
  Cytidine => CMP. dUTP + Cytidine <=> dUDP + CMP (R02372). Catalysed by uridine kinase: udk.
  CTP => dCTP. CTP + Formate <=> dCTP + CO2 + H2O (R11636, EC 1.1.98.6). Catalysed by ribonucleoside-triphosphate reductase (formate): nrdD.
  5-Methylcytosine => Thymine. 5-Methylcytosine + H2O <=> Thymine + Ammonia (R01411, EC 3.5.4.1). Catalysed by cytosine/creatinine deaminase: codA.
  3'-UMP => Uridine. 3'-UMP + H2O <=> Uridine + Orthophosphate (R01877, EC 3.1.3.6). Catalysed by 5'/3'-nucleotidase: surE.
  3'-CMP => Cytidine. 3'-CMP + H2O <=> Cytidine + Orthophosphate (R02370, EC 3.1.3.6). Catalysed by 5'/3'-nucleotidase: surE.

[Modules complete in this genome]
  Pyrimidine ribonucleotide biosynthesis, UMP => UDP/UTP,CDP/CTP (M00052)
  Deoxyribonucleotide biosynthesis, ADP/GDP/CDP/UDP => dATP/dGTP/dCTP/dUTP (M00053)
  Pyrimidine deoxyribonucleotide biosynthesis, UDP => dTTP (M00938)
